Isoleucine, leucine, valine biosynthesis in Petrotoga mobilis SJ95

Genome GCF_000018605.1 (Thermotogota); 9 of 11 orthologous groups present.

- IlvB, Acetolactate synthase large subunit (COG0028; EC 2.2.1.6): PMOB_RS08185 (WP_012209385.1, 569 aa)
  2 pyruvate + H(+) = (2S)-2-acetolactate + CO2
- IlvH, Acetolactate synthase small subunit (COG0440; EC 2.2.1.6): PMOB_RS08180 (WP_012209384.1, 166 aa)
  2 pyruvate + H(+) = (2S)-2-acetolactate + CO2
- IlvC, Ketol-acid reductoisomerase (COG0059; EC 1.1.1.86): PMOB_RS08175 (WP_012209383.1, 330 aa)
  (1) (2R)-2,3-dihydroxy-3-methylbutanoate + NADP(+) = (2S)-2-acetolactate + NADPH + H(+). (2) (2R,3R)-2,3-dihydroxy-3-methylpentanoate + NADP(+) = (S)-2-ethyl-2-hydroxy-3-oxobutanoate + NADPH + H(+)
- IlvD, Dihydroxyacid dehydratase (COG0129; EC 4.2.1.9): PMOB_RS08190 (WP_012209386.1, 556 aa)
  (2R)-2,3-dihydroxy-3-methylbutanoate = 3-methyl-2-oxobutanoate + H2O
- LeuA, Isopropylmalate synthase (COG0119; EC 2.3.3.13): PMOB_RS08150 (WP_012209378.1, 526 aa), PMOB_RS08170 (WP_012209382.1, 510 aa), PMOB_RS08755 (WP_041534143.1, 384 aa)
  3-methyl-2-oxobutanoate + acetyl-CoA + H2O = (2S)-2-isopropylmalate + CoA + H(+)
- LeuC, 3-isopropylmalate dehydratase large subunit (COG0065; EC 4.2.1.33): PMOB_RS08165 (WP_012209381.1, 419 aa), PMOB_RS08760 (WP_012209494.1, 419 aa)
  (2R,3S)-3-isopropylmalate = (2S)-2-isopropylmalate
- LeuD, 3-isopropylmalate dehydratase small subunit (COG0066; EC 4.2.1.33): PMOB_RS08160 (WP_012209380.1, 164 aa), PMOB_RS08765 (WP_012209495.1, 167 aa)
  (2R,3S)-3-isopropylmalate = (2S)-2-isopropylmalate
- IlvE, Branched-chain amino acid aminotransferase (COG0115; EC 2.6.1.42): PMOB_RS00920 (WP_012208033.1, 271 aa)
  L-leucine + 2-oxoglutarate = 4-methyl-2-oxopentanoate + L-glutamate
- AspB, Alanine aminotransferase (COG0436; EC 2.6.1.2): PMOB_RS01610 (WP_012208162.1, 401 aa), PMOB_RS09335 (WP_012209603.1, 385 aa)
  L-alanine + 2-oxoglutarate = pyruvate + L-glutamate
Not found in this genome: IlvA (COG1171), TyrB (COG1448)
